MapMan bin: Cell wall organisation > Casparian strip formation > lignin polymerization scaffold protein (CASP)
Species: Lonicera japonica
Database: MapMan bin assignment (PLAZA 5.0)
Identifier: 21.10.3
Parent bin: Cell wall organisation > Casparian strip formation

Genes assigned to this bin (7):
- Lj2A143T30
- Lj2C968G4
- Lj3C1035T18
- Lj4A111G59
- Lj7A625T78
- Lju1767C0T9
- Lju41A9T75
